L-leucine degradation I in Pylaiella littoralis
Subsystem of phaeogem Pylaiella littoralis, a genome-scale metabolic model of Pylaiella littoralis. It holds 5 reactions and 15 genes.

1. L-Leucine:2-oxoglutarate aminotransferase (BRANCHED-CHAINAMINOTRANSFERLEU-RXN)
   L-leucine + 2-oxoglutarate ⇌ L-glutamate + 4-methyl-2-oxopentanoate  (cytosol)
   Genes: (P_littoralis_Contig229_67_2) or (P_littoralis_Contig91_155_1) or (P_littoralis_Contig91_174_1)

2. (S)-3-Hydroxy-3-methylglutaryl-CoA acetoacetate-lyase (HYDROXYMETHYLGLUTARYL-COA-LYASE-RXN)
   (S)-3-hydroxy-3-methylglutaryl-CoA → acetoacetate + acetyl-CoA  (cytosol)
   Genes: (P_littoralis_Contig68_111_2) or (P_littoralis_Contig64_115_2)

3. (S)-3-Hydroxy-3-methylglutaryl-CoA hydro-lyase (METHYLGLUTACONYL-COA-HYDRATASE-RXN)
   (S)-3-hydroxy-3-methylglutaryl-CoA ⇌ H2O + 3-methylglutaconyl-CoA  (cytosol)
   Genes: (P_littoralis_Contig153_103_5) or (P_littoralis_Contig205_56_2)

4. 3-methylbutanoyl-CoA:(acceptor) oxidoreductase (RXN0-2301)
   an oxidized electron-transfer flavoprotein + H+ + 3-methylbutanoyl-CoA → 3-methylcrotonyl-CoA + a reduced electron-transfer flavoprotein  (cytosol)
   Genes: P_littoralis_Contig165_69_13

5. 3-Methylcrotonoyl-CoA:carbon-dioxide ligase (ADP-forming) (METHYLCROTONYL-COA-CARBOXYLASE-RXN)
   3-methylcrotonyl-CoA + hydrogencarbonate + ATP → 3-methylglutaconyl-CoA + ADP + phosphate + H+  (cytosol)
   Genes: (P_littoralis_Contig27_138_2) or (P_littoralis_Contig337_14_2) or (P_littoralis_Contig2_106_1) or (P_littoralis_Contig613_35_2) or (P_littoralis_Contig67_35_5) or (P_littoralis_Contig65_62_3) or (P_littoralis_Contig64_115_2) or (P_littoralis_Contig39_88_6)

Genes: P_littoralis_Contig229_67_2, P_littoralis_Contig91_155_1, P_littoralis_Contig91_174_1, P_littoralis_Contig68_111_2, P_littoralis_Contig64_115_2, P_littoralis_Contig27_138_2, P_littoralis_Contig337_14_2, P_littoralis_Contig2_106_1, P_littoralis_Contig613_35_2, P_littoralis_Contig67_35_5, P_littoralis_Contig65_62_3, P_littoralis_Contig39_88_6, P_littoralis_Contig153_103_5, P_littoralis_Contig205_56_2, P_littoralis_Contig165_69_13